Glycerophospholipid metabolism - Pelodictyon luteolum
KEGG pathway plt00564
Organism: Pelodictyon luteolum (Prokaryotes > Bacteria > Chlorobiota > Pelodictyon)
Projected from a reference pathway through KEGG orthologs, so not all of it need apply to this organism.
Class: Metabolism > Lipid metabolism

Phosphatidylethanolamine (PE) biosynthesis, PA => PS => PE (module M00093, complete in this genome):
Step 1: Phosphatidate => CDP-diacylglycerol. CTP + Phosphatidate <=> Diphosphate + CDP-diacylglycerol (R01799, EC 2.7.7.41). Catalysed by phosphatidate cytidylyltransferase: Plut_1788.
Step 2: CDP-diacylglycerol => Phosphatidylserine. CDP-diacylglycerol + L-Serine <=> CMP + Phosphatidylserine (R01800, EC 2.7.8.8). Catalysed by CDP-diacylglycerol---serine O-phosphatidyltransferase: Plut_1327.
Step 3: Phosphatidylserine => Phosphatidylethanolamine. Phosphatidylserine <=> Phosphatidylethanolamine + CO2 (R02055, EC 4.1.1.65). Catalysed by phosphatidylserine decarboxylase: Plut_1610.

Further reactions:
  sn-Glycero-3-phosphocholine => sn-Glycerol 3-phosphate + Choline. sn-Glycero-3-phosphocholine + H2O <=> Choline + sn-Glycerol 3-phosphate (R01030, EC 3.1.4.46). Catalysed by glycerophosphoryl diester phosphodiesterase: Plut_0147.
  sn-Glycerol 3-phosphate <=> Glycerone phosphate. sn-Glycerol 3-phosphate + NAD+ <=> Glycerone phosphate + NADH + H+ (R00842, EC 1.1.1.94). Catalysed by glycerol-3-phosphate dehydrogenase (NAD(P)+): Plut_2057.
  1-Acyl-sn-glycerol 3-phosphate => Phosphatidate. Phosphatidate + CoA <=> 1-Acyl-sn-glycerol 3-phosphate + Acyl-CoA (R02241, EC 2.3.1.51). Catalysed by 1-acyl-sn-glycerol-3-phosphate acyltransferase: Plut_1250, Plut_1988.
  sn-Glycerol 3-phosphate <=> Glycerone phosphate. sn-Glycerol 3-phosphate + NADP+ <=> Glycerone phosphate + NADPH + H+ (R00844, EC 1.1.1.94). Catalysed by glycerol-3-phosphate dehydrogenase (NAD(P)+): Plut_2057.
  sn-Glycerol 3-phosphate => 1-Acyl-sn-glycerol 3-phosphate. Acyl phosphate + sn-Glycerol 3-phosphate <=> 1-Acyl-sn-glycerol 3-phosphate + Orthophosphate (R12241, EC 2.3.1.275). Catalysed by acyl phosphate:glycerol-3-phosphate acyltransferase: Plut_2058.
  sn-Glycero-3-phosphoethanolamine => Ethanolamine + sn-Glycerol 3-phosphate. sn-Glycero-3-phosphoethanolamine + H2O <=> Ethanolamine + sn-Glycerol 3-phosphate (R01470, EC 3.1.4.46). Catalysed by glycerophosphoryl diester phosphodiesterase: Plut_0147.
  CDP-diacylglycerol => Phosphatidylglycerophosphate. CDP-diacylglycerol + sn-Glycerol 3-phosphate <=> CMP + Phosphatidylglycerophosphate (R01801, EC 2.7.8.5). Catalysed by CDP-diacylglycerol---glycerol-3-phosphate 3-phosphatidyltransferase: Plut_0448, Plut_1641.
  Phosphatidylglycerophosphate => Phosphatidylglycerol. Phosphatidylglycerophosphate + H2O <=> Phosphatidylglycerol + Orthophosphate (R02029, EC 3.1.3.27). Catalysed by phosphatidylglycerophosphatase A: Plut_0449.

Modules complete in this genome:
  Phosphatidylethanolamine (PE) biosynthesis, PA => PS => PE (M00093)
